Pathway: Glyoxylate and dicarboxylate metabolism - Weissella sagaensis
KEGG pathway wsa00630
Organism: Weissella sagaensis (Prokaryotes > Bacteria > Bacilli > Weissella)
The steps and any description are KEGG's general ones. This genome's genes are matched to them by orthology.
Only part of this genome's gene assignments is listed here.
Class: Metabolism > Carbohydrate metabolism

[Reactions]
  Hydrogen peroxide => Oxygen. 2 Hydrogen peroxide <=> Oxygen + 2 H2O (R00009, EC 1.11.1.6). Catalysed by catalase: AB9G37_05760.
  Glycine => L-Serine. 5,10-Methylenetetrahydrofolate + Glycine + H2O <=> Tetrahydrofolate + L-Serine (R00945, EC 2.1.2.1). Catalysed by glycine hydroxymethyltransferase: glyA (AB9G37_08525).
  Glycine => Ammonia. Glycine + Tetrahydrofolate + NAD+ <=> 5,10-Methylenetetrahydrofolate + Ammonia + CO2 + NADH + H+ (R01221, EC 1.4.1.27). Catalysed by dihydrolipoyl dehydrogenase: lpdA (AB9G37_02105).
  L-Glutamate => L-Glutamine. ATP + L-Glutamate + Ammonia <=> ADP + Orthophosphate + L-Glutamine (R00253, EC 6.3.1.2). Catalysed by glutamine synthetase: glnA (AB9G37_00295).
